Predicted complex HS3ST1-ST8SIA2
Organism: Homo sapiens
Complex Portal accession: CPX-12581

Components:
1. HS3ST1 (Heparan sulfate glucosamine 3-O-sulfotransferase 1, UniProt O14792)
2. ST8SIA2 (Alpha-2,8-sialyltransferase 8B, UniProt Q92186)

hu.MAP: huMAP3_08933.1
Evidence: machine learning method evidence used in automatic assertion (ECO:0008004)